NAD(+) biosynthesis in Caballeronia insecticola

Class: Cofactor biosynthesis. Proteins placed by automatic annotation (unreviewed entries).

Sub-pathway: iminoaspartate from L-aspartate (dehydrogenase route)
Step 1 of 1: aspartate dehydrogenase (EC 1.4.1.21). Genes: nadX (BRPE64_CCDS00980, R4X1J6)
  L-aspartate + NADP(+) + H2O = oxaloacetate + NH4(+) + NADPH + H(+) [RHEA:11784]
  L-aspartate + NAD(+) + H2O = oxaloacetate + NH4(+) + NADH + H(+) [RHEA:11788]

Sub-pathway: iminoaspartate from L-aspartate (oxidase route)
Step 1 of 1: L-aspartate oxidase (EC 1.4.3.16). Genes: nadB (BRPE64_ACDS05870, R4WTY2)
  L-aspartate + O2 = iminosuccinate + H2O2 [RHEA:25876]

Sub-pathway: nicotinate D-ribonucleotide from nicotinate
Step 1 of 1: nicotinate phosphoribosyltransferase (EC 6.3.4.21). Genes: pncB (BRPE64_ACDS20010, R4WS55)
  5-phospho-alpha-D-ribose 1-diphosphate + nicotinate + ATP + H2O = nicotinate beta-D-ribonucleotide + ADP + phosphate + diphosphate [RHEA:36163]

Sub-pathway: quinolinate from L-kynurenine
Step 2 of 3: kynureninase (EC 3.7.1.3). Genes: kynU (BRPE64_ACDS22770, R4WXZ7)
  L-kynurenine + H2O = anthranilate + L-alanine + H(+) [RHEA:16813]
  3-hydroxy-L-kynurenine + H2O = 3-hydroxyanthranilate + L-alanine + H(+) [RHEA:25143]

Sub-pathway: quinolinate from iminoaspartate
Step 1 of 1: quinolinate synthase (EC 2.5.1.72). Genes: nadA (BRPE64_ACDS05850, R4WFN5)
  iminosuccinate + dihydroxyacetone phosphate = quinolinate + phosphate + 2 H2O + H(+) [RHEA:25888]

Sub-pathway: nicotinate D-ribonucleotide from quinolinate
Step 1 of 1: nicotinate-nucleotide diphosphorylase (carboxylating) (EC 2.4.2.19). Genes: nadC (BRPE64_ACDS05860, R4WNA0)
  nicotinate beta-D-ribonucleotide + CO2 + diphosphate = quinolinate + 5-phospho-alpha-D-ribose 1-diphosphate + 2 H(+) [RHEA:12733]

Sub-pathway: deamido-NAD(+) from nicotinate D-ribonucleotide
Step 1 of 1: nicotinate-nucleotide adenylyltransferase (EC 2.7.7.18). Genes: nadD (BRPE64_ACDS09350, R4WG58)
  nicotinate beta-D-ribonucleotide + ATP + H(+) = deamido-NAD(+) + diphosphate [RHEA:22860]

Sub-pathway: NAD(+) from deamido-NAD(+) (L-Gln route)
Step 1 of 1: NAD(+) synthase (glutamine-hydrolyzing) (EC 6.3.5.1). Genes: nadE (BRPE64_ACDS21030, R4WZI7)
  deamido-NAD(+) + L-glutamine + ATP + H2O = L-glutamate + AMP + diphosphate + NAD(+) + H(+) [RHEA:24384]

Sub-pathway: NAD(+) from deamido-NAD(+) (ammonia route)
Step 1 of 1: NAD(+) synthase (EC 6.3.1.5). Genes: nadE (BRPE64_BCDS11150, R4X0X5)
  deamido-NAD(+) + NH4(+) + ATP = AMP + diphosphate + NAD(+) + H(+) [RHEA:21188]
